# Lus10023691.g targets

Organism: Linum usitatissimum
Source: PlantRegMap

Targets with a motif in a conserved element (164):
Lus10000902.g, Lus10000917.g, Lus10001262.g, Lus10001685.g, Lus10002183.g, Lus10002514.g, Lus10002734.g, Lus10002791.g, Lus10003006.g, Lus10003563.g, Lus10003721.g, Lus10003854.g, Lus10003967.g, Lus10004084.g, Lus10004357.g, Lus10004690.g, Lus10004755.g, Lus10005217.g, Lus10005343.g, Lus10005809.g, Lus10005997.g, Lus10006061.g, Lus10006586.g, Lus10006816.g, Lus10007013.g,
Lus10007383.g, Lus10007384.g, Lus10007844.g, Lus10007966.g, Lus10008585.g, Lus10008705.g, Lus10009479.g, Lus10009484.g, Lus10009746.g, Lus10010206.g, Lus10010696.g, Lus10010709.g, Lus10011130.g, Lus10011216.g, Lus10011483.g, Lus10011662.g, Lus10011755.g, Lus10012213.g, Lus10012889.g, Lus10012910.g, Lus10013025.g, Lus10013272.g, Lus10013620.g, Lus10014089.g, Lus10014466.g,
Lus10014608.g, Lus10014635.g, Lus10014762.g, Lus10014767.g, Lus10014896.g, Lus10015908.g, Lus10016027.g, Lus10016258.g, Lus10016795.g, Lus10017064.g, Lus10017135.g, Lus10017155.g, Lus10017274.g, Lus10017407.g, Lus10017515.g, Lus10018137.g, Lus10018373.g, Lus10018393.g, Lus10019604.g, Lus10019682.g, Lus10020002.g, Lus10020546.g, Lus10021301.g, Lus10021720.g, Lus10022425.g,
Lus10022526.g, Lus10022842.g, Lus10023084.g, Lus10023797.g, Lus10024479.g, Lus10024625.g, Lus10024632.g, Lus10025177.g, Lus10025199.g, Lus10026207.g, Lus10026530.g, Lus10027121.g, Lus10027196.g, Lus10027477.g, Lus10027678.g, Lus10027863.g, Lus10027971.g, Lus10028036.g, Lus10028158.g, Lus10028273.g, Lus10028676.g, Lus10028782.g, Lus10028811.g, Lus10028945.g, Lus10029194.g,
Lus10029228.g, Lus10029769.g, Lus10029770.g, Lus10029793.g, Lus10029965.g, Lus10030031.g, Lus10030540.g, Lus10031130.g, Lus10032268.g, Lus10032384.g, Lus10032765.g, Lus10033082.g, Lus10033526.g, Lus10033688.g, Lus10033863.g, Lus10033916.g, Lus10033922.g, Lus10034055.g, Lus10034232.g, Lus10034498.g, Lus10034831.g, Lus10035115.g, Lus10035476.g, Lus10036244.g, Lus10036373.g,
Lus10036439.g, Lus10036642.g, Lus10037097.g, Lus10037173.g, Lus10037463.g, Lus10037597.g, Lus10037657.g, Lus10037894.g, Lus10038343.g, Lus10038384.g, Lus10038385.g, Lus10038453.g, Lus10038695.g, Lus10038912.g, Lus10039110.g, Lus10039111.g, Lus10039125.g, Lus10039346.g, Lus10039609.g, Lus10039799.g, Lus10040628.g, Lus10040681.g, Lus10040959.g, Lus10041039.g, Lus10041308.g,
Lus10041448.g, Lus10041453.g, Lus10042126.g, Lus10042205.g, Lus10042434.g, Lus10042460.g, Lus10042530.g, Lus10042593.g, Lus10042846.g, Lus10042923.g, Lus10042931.g, Lus10043031.g, Lus10043032.g, Lus10043134.g
